Glutathione metabolism in Neiella litorisoli

Class: Sulfur metabolism. Proteins placed by automatic annotation (unreviewed entries).

Member: gamma-glutamyltransferase (EC 2.3.2.2); glutathione gamma-glutamate hydrolase (EC 3.4.19.13). Genes: ggt (IC617_14685, A0A8J6UQA3)
  an N-terminal (5-L-glutamyl)-[peptide] + an alpha-amino acid = 5-L-glutamyl amino acid + an N-terminal L-alpha-aminoacyl-[peptide] [RHEA:23904]
  glutathione + H2O = L-cysteinylglycine + L-glutamate [RHEA:28807]
  an S-substituted glutathione + H2O = an S-substituted L-cysteinylglycine + L-glutamate [RHEA:59468]
Member: glutathione gamma-glutamate hydrolase (EC 3.4.19.13); gamma-glutamyltransferase (EC 2.3.2.2). Genes: ggt (IC617_01400, A0A8J6QGT4)
  glutathione + H2O = L-cysteinylglycine + L-glutamate [RHEA:28807]
  an N-terminal (5-L-glutamyl)-[peptide] + an alpha-amino acid = 5-L-glutamyl amino acid + an N-terminal L-alpha-aminoacyl-[peptide] [RHEA:23904]
  an S-substituted glutathione + H2O = an S-substituted L-cysteinylglycine + L-glutamate [RHEA:59468]
